One subsystem of AGORA2 Methylobacterium radiotolerans JCM 2831, a genome-scale metabolic model of Methylobacterium radiotolerans JCM 2831, version 2.01: 288 reactions (part 1 of 2).
Reactions are grouped by the subsystem they have in other AGORA2 strains.

reaction | equation | compartment | EC | gene rule | PMID
(S)-propane-1,2-diol diffusion extracellular to periplasm | (S)-propane-1,2-diol [extracellular] ⇌ (S)-propane-1,2-diol [periplasm] | several | - | - | -
S-Propane-1,2-diol facilitated transport, periplasmatic | (S)-propane-1,2-diol [periplasm] ⇌ (S)-propane-1,2-diol [cytoplasm] | several | - | - | -
meso-2,6-Diaminoheptanedioate diffusion extracellular to periplasm | meso-2,6-Diaminoheptanedioate [extracellular] ⇌ meso-2,6-Diaminoheptanedioate [periplasm] | several | - | - | -
M-diaminopimelic acid ABC transport, periplasmatic | meso-2,6-Diaminoheptanedioate [periplasm] + ATP [cytoplasm] + Water [cytoplasm] → meso-2,6-Diaminoheptanedioate [cytoplasm] + ADP [cytoplasm] + proton [cytoplasm] + hydrogenphosphate [cytoplasm] | several | - | - | -
2-Dehydro-3-deoxy-D-gluconate diffusion extracellular to periplasm | 2-Dehydro-3-deoxy-D-gluconate [extracellular] ⇌ 2-Dehydro-3-deoxy-D-gluconate [periplasm] | several | - | - | -
2-dehydro-3-deoxy-D-gluconate transport via proton symport, reversible, periplasmatic | 2-Dehydro-3-deoxy-D-gluconate [periplasm] + proton [periplasm] ⇌ 2-Dehydro-3-deoxy-D-gluconate [cytoplasm] + proton [cytoplasm] | several | - | - | -
L-dopa diffusion extracellular to periplasm | L-dopa [extracellular] ⇌ L-dopa [periplasm] | several | - | - | -
L-Dopa transport in via proton symport, periplasmatic | L-dopa [periplasm] + proton [periplasm] → L-dopa [cytoplasm] + proton [cytoplasm] | several | - | - | -
3-methyl-2-oxopentanoate diffusion extracellular to periplasm | 3-methyl-2-oxopentanoate [extracellular] ⇌ 3-methyl-2-oxopentanoate [periplasm] | several | - | - | -
3-Methyl-2-oxopentanoate transport via proton symport reversible, periplasmatic | 3-methyl-2-oxopentanoate [periplasm] + proton [periplasm] ⇌ 3-methyl-2-oxopentanoate [cytoplasm] + proton [cytoplasm] | several | - | - | -
4-Aminobenzoate diffusion extracellular to periplasm | 4-Aminobenzoate [extracellular] ⇌ 4-Aminobenzoate [periplasm] | several | - | - | -
4-aminobenzoic acid transport via proton symport, periplasmatic | 4-Aminobenzoate [periplasm] + proton [periplasm] → 4-Aminobenzoate [cytoplasm] + proton [cytoplasm] | several | - | - | -
5-Fluorouracil diffusion extracellular to periplasm | 5-Fluorouracil [extracellular] ⇌ 5-Fluorouracil [periplasm] | several | - | - | -
5-Fluorouracil transport via Faciliated Diffusion, periplasmatic | 5-Fluorouracil [periplasm] ⇌ 5-Fluorouracil [cytoplasm] | several | - | - | -
5-hydroxy-L-tryptophan diffusion extracellular to periplasm | 5-hydroxy-L-tryptophan [extracellular] ⇌ 5-hydroxy-L-tryptophan [periplasm] | several | - | - | -
L-Dopa transport in via proton symport, periplasmatic | 5-hydroxy-L-tryptophan [periplasm] + proton [periplasm] → 5-hydroxy-L-tryptophan [cytoplasm] + proton [cytoplasm] | several | - | - | -
acetaldehyde diffusion extracellular to periplasm | Acetaldehyde [extracellular] ⇌ Acetaldehyde [periplasm] | several | - | - | -
Acetaldehyde Reversible Transport, periplasmatic | Acetaldehyde [periplasm] ⇌ Acetaldehyde [cytoplasm] | several | - | - | -
acetate diffusion extracellular to periplasm | Acetate [extracellular] ⇌ Acetate [periplasm] | several | - | - | -
acetate transporter, periplasmatic | Acetate [periplasm] ⇌ Acetate [cytoplasm] | several | - | - | -
Adenosine diffusion extracellular to periplasm | Adenosine [extracellular] ⇌ Adenosine [periplasm] | several | - | - | -
Adenosine Transport Cnt3, periplasmatic | Adenosine [periplasm] + proton [periplasm] ⇌ Adenosine [cytoplasm] + proton [cytoplasm] | several | - | - | -
Adenosylcobalamin diffusion extracellular to periplasm | Adenosylcobalamin [extracellular] ⇌ Adenosylcobalamin [periplasm] | several | - | - | -
2-Oxoglutarate diffusion extracellular to periplasm | 2-Oxoglutarate [extracellular] ⇌ 2-Oxoglutarate [periplasm] | several | - | - | -
2-oxoglutarate reversible transport via symport, periplasmatic | 2-Oxoglutarate [periplasm] + proton [periplasm] ⇌ 2-Oxoglutarate [cytoplasm] + proton [cytoplasm] | several | - | - | -
L-alanyl-L-aspartate diffusion extracellular to periplasm | L-alanyl-L-aspartate [extracellular] ⇌ L-alanyl-L-aspartate [periplasm] | several | - | - | -
L-alanyl-L-aspartate transport via ABC system, periplasmatic | L-alanyl-L-aspartate [periplasm] + ATP [cytoplasm] + Water [cytoplasm] → ADP [cytoplasm] + L-alanyl-L-aspartate [cytoplasm] + proton [cytoplasm] + hydrogenphosphate [cytoplasm] | several | - | - | -
L-alanyl-L-glutamine diffusion extracellular to periplasm | L-alanyl-L-glutamine [extracellular] ⇌ L-alanyl-L-glutamine [periplasm] | several | - | - | -
L-alanyl-L-glutamine transport via ABC system, periplasmatic | L-alanyl-L-glutamine [periplasm] + ATP [cytoplasm] + Water [cytoplasm] → ADP [cytoplasm] + L-alanyl-L-glutamine [cytoplasm] + proton [cytoplasm] + hydrogenphosphate [cytoplasm] | several | - | - | -
L-alanyl-L-glutamate diffusion extracellular to periplasm | L-alanyl-L-glutamate [extracellular] ⇌ L-alanyl-L-glutamate [periplasm] | several | - | - | -
L-alanyl-L-glutamate transport via ABC system, periplasmatic | L-alanyl-L-glutamate [periplasm] + ATP [cytoplasm] + Water [cytoplasm] → ADP [cytoplasm] + L-alanyl-L-glutamate [cytoplasm] + proton [cytoplasm] + hydrogenphosphate [cytoplasm] | several | - | - | -
L-alanylglycine diffusion extracellular to periplasm | L-alanylglycine [extracellular] ⇌ L-alanylglycine [periplasm] | several | - | - | -
L-alanylglycine transport via ABC system, periplasmatic | L-alanylglycine [periplasm] + ATP [cytoplasm] + Water [cytoplasm] → ADP [cytoplasm] + L-alanylglycine [cytoplasm] + proton [cytoplasm] + hydrogenphosphate [cytoplasm] | several | - | - | -
L-alanyl-L-histidine diffusion extracellular to periplasm | L-alanyl-L-histidine [extracellular] ⇌ L-alanyl-L-histidine [periplasm] | several | - | - | -
L-alanyl-L-histidine transport via ABC system, periplasmatic | L-alanyl-L-histidine [periplasm] + ATP [cytoplasm] + Water [cytoplasm] → ADP [cytoplasm] + L-alanyl-L-histidine [cytoplasm] + proton [cytoplasm] + hydrogenphosphate [cytoplasm] | several | - | - | -
L-alanyl-L-leucine diffusion extracellular to periplasm | L-alanyl-L-leucine [extracellular] ⇌ L-alanyl-L-leucine [periplasm] | several | - | - | -
L-alanyl-L-leucine transport via ABC system, periplasmatic | L-alanyl-L-leucine [periplasm] + ATP [cytoplasm] + Water [cytoplasm] → ADP [cytoplasm] + L-alanyl-L-leucine [cytoplasm] + proton [cytoplasm] + hydrogenphosphate [cytoplasm] | several | - | - | -
L-alanyl-L-threonine diffusion extracellular to periplasm | L-alanyl-L-threonine [extracellular] ⇌ L-alanyl-L-threonine [periplasm] | several | - | - | -
L-alanyl-L-threonine transport via ABC system, periplasmatic | L-alanyl-L-threonine [periplasm] + ATP [cytoplasm] + Water [cytoplasm] → ADP [cytoplasm] + L-alanyl-L-threonine [cytoplasm] + proton [cytoplasm] + hydrogenphosphate [cytoplasm] | several | - | - | -
L-arabinose diffusion extracellular to periplasm | L-arabinose [extracellular] ⇌ L-arabinose [periplasm] | several | - | - | -
L-arabinose transport via ABC system, periplasmatic | L-arabinose [periplasm] + ATP [cytoplasm] + Water [cytoplasm] → ADP [cytoplasm] + L-arabinose [cytoplasm] + proton [cytoplasm] + hydrogenphosphate [cytoplasm] | several | 3.6.3.17 | - | -
Arsenobetaine diffusion extracellular to periplasm | Arsenobetaine [extracellular] ⇌ Arsenobetaine [periplasm] | several | - | - | -
arsenobetaine transport in via ABC system, periplasmatic | Arsenobetaine [periplasm] + ATP [cytoplasm] + Water [cytoplasm] → ADP [cytoplasm] + Arsenobetaine [cytoplasm] + proton [cytoplasm] + hydrogenphosphate [cytoplasm] | several | - | - | -
arsenite diffusion extracellular to periplasm | arsenite [extracellular] ⇌ arsenite [periplasm] | several | - | - | -
arsenite transport via diffusion, periplasmatic | arsenite [periplasm] ⇌ arsenite [cytoplasm] | several | - | - | -
arsenate diffusion extracellular to periplasm | arsenate [extracellular] ⇌ arsenate [periplasm] | several | - | - | -
Arsenate transport via permease, periplasmatic | arsenate [periplasm] ⇌ arsenate [cytoplasm] | several | - | - | -
L-aspartate diffusion extracellular to periplasm | L-aspartate [extracellular] ⇌ L-aspartate [periplasm] | several | - | - | -
L-aspartate transport via ABC system, periplasmatic | L-aspartate [periplasm] + ATP [cytoplasm] + Water [cytoplasm] → ADP [cytoplasm] + L-aspartate [cytoplasm] + proton [cytoplasm] + hydrogenphosphate [cytoplasm] | several | 3.6.3.21 | - | -
L-aspartate reversible transport via proton symport, periplasmatic | L-aspartate [periplasm] + proton [periplasm] ⇌ L-aspartate [cytoplasm] + proton [cytoplasm] | several | - | - | -
butanesulfonate diffusion extracellular to periplasm | butanesulfonate [extracellular] ⇌ butanesulfonate [periplasm] | several | - | - | -
butanesulfonate transport via ABC system, periplasmatic | ATP [cytoplasm] + butanesulfonate [periplasm] + Water [cytoplasm] → ADP [cytoplasm] + butanesulfonate [cytoplasm] + proton [cytoplasm] + hydrogenphosphate [cytoplasm] | several | - | - | -
butyrate diffusion extracellular to periplasm | Butyrate [extracellular] ⇌ Butyrate [periplasm] | several | - | - | -
Butyrate transport via proton symport, periplasmatic | Butyrate [periplasm] + proton [periplasm] → Butyrate [cytoplasm] + proton [cytoplasm] | several | - | - | -
Benzamide transport via proton symport, periplasm | Benzamide [periplasm] + proton [periplasm] ⇌ Benzamide [cytoplasm] + proton [cytoplasm] | several | - | - | -
beta-glucuronidase reaction product export Benzoate, periplasmatic | benzoate [cytoplasm] → benzoate [periplasm] | several | - | - | -
benzoate diffusion extracellular to periplasm | benzoate [extracellular] ⇌ benzoate [periplasm] | several | - | - | -
calcium(2+) diffusion extracellular to periplasm | calcium(2+) [extracellular] ⇌ calcium(2+) [periplasm] | several | 3.6.3.8 | - | -
Calcium transport via proton antiport, irreversible, periplasmatic | calcium(2+) [periplasm] + proton [cytoplasm] → calcium(2+) [cytoplasm] + proton [periplasm] | several | - | - | -
Cob(I)alamin diffusion extracellular to periplasm | Cob(I)alamin [extracellular] ⇌ Cob(I)alamin [periplasm] | several | - | - | -
Cob(1)alamin transport via ABC system, periplasmatic | ATP [cytoplasm] + Cob(I)alamin [periplasm] + Water [cytoplasm] → ADP [cytoplasm] + Cob(I)alamin [cytoplasm] + proton [cytoplasm] + hydrogenphosphate [cytoplasm] | several | 3.6.3.33 | - | -
Cob(II)alamin diffusion extracellular to periplasm | Cob(II)alamin [extracellular] ⇌ Cob(II)alamin [periplasm] | several | - | - | -
Cob(II)alamin transport via ABC system, periplasmatic | ATP [cytoplasm] + Cob(II)alamin [periplasm] + Water [cytoplasm] → ADP [cytoplasm] + Cob(II)alamin [cytoplasm] + proton [cytoplasm] + hydrogenphosphate [cytoplasm] | several | - | - | -
Cadmium diffusion extracellular to periplasm | Cadmium [extracellular] ⇌ Cadmium [periplasm] | several | - | - | -
cadmium transport out via antiport, reversible, periplasmatic | Cadmium [cytoplasm] + proton [periplasm] + potassium [periplasm] ⇌ Cadmium [periplasm] + proton [cytoplasm] + potassium [cytoplasm] | several | - | - | -
potassium transport via uniport reversible (facilitated diffusion), periplasmatic | potassium [periplasm] ⇌ potassium [cytoplasm] | several | - | - | -
ZN2t4, periplasmatic | proton [periplasm] + potassium [periplasm] + Zinc [cytoplasm] ⇌ proton [cytoplasm] + potassium [cytoplasm] + Zinc [periplasm] | several | - | - | -
Zinc diffusion extracellular to periplasm | Zinc [extracellular] ⇌ Zinc [periplasm] | several | - | - | -
zinc transport via ABC system, periplasmatic | ATP [cytoplasm] + Water [cytoplasm] + Zinc [periplasm] → ADP [cytoplasm] + proton [cytoplasm] + hydrogenphosphate [cytoplasm] + Zinc [cytoplasm] | several | 3.6.3.5 | - | -
L-cysteinylglycine diffusion extracellular to periplasm | L-cysteinylglycine [extracellular] ⇌ L-cysteinylglycine [periplasm] | several | - | - | -
L-cysteinylglycine transport via ABC system, periplasmatic | ATP [cytoplasm] + L-cysteinylglycine [periplasm] + Water [cytoplasm] → ADP [cytoplasm] + L-cysteinylglycine [cytoplasm] + proton [cytoplasm] + hydrogenphosphate [cytoplasm] | several | - | - | -
Citrate diffusion extracellular to periplasm | Citrate [extracellular] ⇌ Citrate [periplasm] | several | - | - | -
citrate transport in via proton symport, periplasmatic | Citrate [periplasm] + proton [periplasm] → Citrate [cytoplasm] + proton [cytoplasm] | several | - | - | -
Chloride diffusion extracellular to periplasm | Chloride [extracellular] ⇌ Chloride [periplasm] | several | - | - | -
Major Facilitator(MFS) TCDB:2.A.1.14.6, periplasmatic | Chloride [periplasm] ⇌ Chloride [cytoplasm] | several | - | - | -
carbon dioxide diffusion extracellular to periplasm | Carbon dioxide [extracellular] ⇌ Carbon dioxide [periplasm] | several | - | - | -
CO2 Transporter via Diffusion, periplasmatic | Carbon dioxide [periplasm] ⇌ Carbon dioxide [cytoplasm] | several | - | - | -
Co2+ diffusion extracellular to periplasm | Co2+ [extracellular] ⇌ Co2+ [periplasm] | several | - | - | -
cobalt transport in/out via permease (no H+), periplasmatic | Co2+ [cytoplasm] ⇌ Co2+ [periplasm] | several | - | - | -
crotonobetaine diffusion extracellular to periplasm | crotonobetaine [extracellular] ⇌ crotonobetaine [periplasm] | several | - | - | -
Crotono-betaine ABC transport, periplasmatic | ATP [cytoplasm] + crotonobetaine [periplasm] + Water [cytoplasm] → ADP [cytoplasm] + crotonobetaine [cytoplasm] + proton [cytoplasm] + hydrogenphosphate [cytoplasm] | several | - | - | -
Cu2+ diffusion extracellular to periplasm | Cu2+ [extracellular] ⇌ Cu2+ [periplasm] | several | - | - | -
Copper transport via ABC system, periplasmatic | ATP [cytoplasm] + Cu2+ [periplasm] + Water [cytoplasm] → ADP [cytoplasm] + Cu2+ [cytoplasm] + proton [cytoplasm] + hydrogenphosphate [cytoplasm] | several | - | - | -
Cytidine diffusion extracellular to periplasm | Cytidine [extracellular] ⇌ Cytidine [periplasm] | several | - | - | -
Cytidine Transport in via Proton Symport, Reversible, periplasmatic | Cytidine [periplasm] + proton [periplasm] ⇌ Cytidine [cytoplasm] + proton [cytoplasm] | several | - | - | -
2-deoxyadenosine diffusion extracellular to periplasm | 2-deoxyadenosine [extracellular] ⇌ 2-deoxyadenosine [periplasm] | several | - | - | -
deoxyadenosine transport in via proton symport reversible, periplasmatic | 2-deoxyadenosine [periplasm] + proton [periplasm] ⇌ 2-deoxyadenosine [cytoplasm] + proton [cytoplasm] | several | - | - | -
Deoxycytidine diffusion extracellular to periplasm | Deoxycytidine [extracellular] ⇌ Deoxycytidine [periplasm] | several | - | - | -
deoxycytidine transport in via proton symport reversible, periplasmatic | Deoxycytidine [periplasm] + proton [periplasm] ⇌ Deoxycytidine [cytoplasm] + proton [cytoplasm] | several | - | - | -
laurate diffusion extracellular to periplasm | laurate [extracellular] ⇌ laurate [periplasm] | several | - | - | -
Fatty acid (dodecanoate) transport via facilitated irreversible diffusion, periplasmatic | laurate [periplasm] ⇌ laurate [cytoplasm] | several | - | - | -
Gemcitabine diffusion extracellular to periplasm | Gemcitabine [extracellular] ⇌ Gemcitabine [periplasm] | several | - | - | -
Gemcitabine (2,2-difluorodeoxycytidine) Purine nucleoside ABC transporter, periplasmatic | ATP [cytoplasm] + Gemcitabine [periplasm] + Water [cytoplasm] → ADP [cytoplasm] + Gemcitabine [cytoplasm] + proton [cytoplasm] + hydrogenphosphate [cytoplasm] | several | - | - | -
2,2-Difluorodeoxyuridine export, periplasmatic | 2,2-Difluorodeoxyuridine [cytoplasm] → 2,2-Difluorodeoxyuridine [periplasm] | several | - | - | -
2,2-Difluorodeoxyuridine diffusion extracellular to periplasm | 2,2-Difluorodeoxyuridine [extracellular] ⇌ 2,2-Difluorodeoxyuridine [periplasm] | several | - | - | -
Deoxyguanosine diffusion extracellular to periplasm | Deoxyguanosine [extracellular] ⇌ Deoxyguanosine [periplasm] | several | - | - | -
deoxyguanosine transport in via proton symport, periplasmatic | Deoxyguanosine [periplasm] + proton [periplasm] → Deoxyguanosine [cytoplasm] + proton [cytoplasm] | several | - | - | -
Deoxyinosine diffusion extracellular to periplasm | Deoxyinosine [extracellular] ⇌ Deoxyinosine [periplasm] | several | - | - | -
deoxyinosine transport in via proton symport, periplasmatic | Deoxyinosine [periplasm] + proton [periplasm] → Deoxyinosine [cytoplasm] + proton [cytoplasm] | several | - | - | -
Dopamine transport out via proton symport, periplasmatic | Dopamine [cytoplasm] + proton [cytoplasm] → Dopamine [periplasm] + proton [periplasm] | several | - | - | -
Dopamine diffusion extracellular to periplasm | Dopamine [extracellular] ⇌ Dopamine [periplasm] | several | - | - | -
Deoxyuridine diffusion extracellular to periplasm | Deoxyuridine [extracellular] ⇌ Deoxyuridine [periplasm] | several | - | - | -
deoxyuridine transport in via proton symport, periplasmatic | Deoxyuridine [periplasm] + proton [periplasm] → Deoxyuridine [cytoplasm] + proton [cytoplasm] | several | - | - | -
ethanesulfonate diffusion extracellular to periplasm | ethanesulfonate [extracellular] ⇌ ethanesulfonate [periplasm] | several | - | - | -
ethanesulfonate transport via ABC system, periplasmatic | ATP [cytoplasm] + ethanesulfonate [periplasm] + Water [cytoplasm] → ADP [cytoplasm] + ethanesulfonate [cytoplasm] + proton [cytoplasm] + hydrogenphosphate [cytoplasm] | several | - | - | -
ethanol diffusion extracellular to periplasm | Ethanol [extracellular] ⇌ Ethanol [periplasm] | several | - | - | -
ethanol reversible transport via proton symport, periplasmatic | Ethanol [periplasm] + proton [periplasm] ⇌ Ethanol [cytoplasm] + proton [cytoplasm] | several | - | - | -
5-Fluorocytosine diffusion extracellular to periplasm | 5-Fluorocytosine [extracellular] ⇌ 5-Fluorocytosine [periplasm] | several | - | - | -
5-fluorocytosine transport via Faciliated Diffusion, periplasmatic | 5-Fluorocytosine [periplasm] ⇌ 5-Fluorocytosine [cytoplasm] | several | - | - | -
Fe3+ diffusion extracellular to periplasm | Fe3+ [extracellular] ⇌ Fe3+ [periplasm] | several | - | - | -
iron (III) transport via ABC system, periplasmatic | ATP [cytoplasm] + Fe3+ [periplasm] + Water [cytoplasm] → ADP [cytoplasm] + Fe3+ [cytoplasm] + proton [cytoplasm] + hydrogenphosphate [cytoplasm] | several | 3.6.3.30 | - | -
iron III transport, periplasmatic | Fe3+ [periplasm] → Fe3+ [cytoplasm] | several | - | - | -
L-fucose diffusion extracellular to periplasm | L-fucose [extracellular] ⇌ L-fucose [periplasm] | several | - | - | -
L-fucose transport via proton symport (2 per proton), periplasmatic | 2 L-fucose [periplasm] + proton [periplasm] ⇌ 2 L-fucose [cytoplasm] + proton [cytoplasm] | several | - | - | -
Fumarate diffusion extracellular to periplasm | Fumarate [extracellular] ⇌ Fumarate [periplasm] | several | - | - | -
fumarate reversible transport via symport, periplasmatic | Fumarate [periplasm] + proton [periplasm] ⇌ Fumarate [cytoplasm] + proton [cytoplasm] | several | - | - | -
D-Galactonate diffusion extracellular to periplasm | D-Galactonate [extracellular] ⇌ D-Galactonate [periplasm] | several | - | - | -
D-galactonate transport via proton symport, reversible, periplasmatic | D-Galactonate [periplasm] + proton [periplasm] ⇌ D-Galactonate [cytoplasm] + proton [cytoplasm] | several | - | - | -
D-Galactarate diffusion extracellular to periplasm | D-Galactarate [extracellular] ⇌ D-Galactarate [periplasm] | several | - | - | -
galactarate transport in via proton symport, periplasmatic | D-Galactarate [periplasm] + proton [periplasm] ⇌ D-Galactarate [cytoplasm] + proton [cytoplasm] | several | - | - | -
gamma-butyrobetaine diffusion extracellular to periplasm | gamma-butyrobetaine [extracellular] ⇌ gamma-butyrobetaine [periplasm] | several | - | - | -
gbbtn[c] ABC transport, periplasmatic | ATP [cytoplasm] + gamma-butyrobetaine [periplasm] + Water [cytoplasm] → ADP [cytoplasm] + gamma-butyrobetaine [cytoplasm] + proton [cytoplasm] + hydrogenphosphate [cytoplasm] | several | - | - | -
D-glucarate(2-) diffusion extracellular to periplasm | D-glucarate(2-) [extracellular] ⇌ D-glucarate(2-) [periplasm] | several | - | - | -
glucarate transport in via proton symport, periplasmatic | D-glucarate(2-) [periplasm] + proton [periplasm] ⇌ D-glucarate(2-) [cytoplasm] + proton [cytoplasm] | several | - | - | -
D-glucose diffusion extracellular to periplasm | D-glucose [extracellular] ⇌ D-glucose [periplasm] | several | - | - | -
D-glucose transport via ABC system, periplasmatic | ATP [cytoplasm] + D-glucose [periplasm] + Water [cytoplasm] → ADP [cytoplasm] + D-glucose [cytoplasm] + proton [cytoplasm] + hydrogenphosphate [cytoplasm] | several | 3.6.3.17 | - | -
L-glutamate diffusion extracellular to periplasm | L-glutamate [extracellular] ⇌ L-glutamate [periplasm] | several | - | - | -
L-glutamate transport via ABC system, periplasmatic | ATP [cytoplasm] + L-glutamate [periplasm] + Water [cytoplasm] → ADP [cytoplasm] + L-glutamate [cytoplasm] + proton [cytoplasm] + hydrogenphosphate [cytoplasm] | several | 3.6.3.21 | - | -
L-glutamate transport via proton symport, reversible, periplasmatic | L-glutamate [periplasm] + proton [periplasm] ⇌ L-glutamate [cytoplasm] + proton [cytoplasm] | several | - | - | -
Glycyl-L-asparagine diffusion extracellular to periplasm | Glycyl-L-asparagine [extracellular] ⇌ Glycyl-L-asparagine [periplasm] | several | - | - | -
Glycyl-L-asparagine transport via ABC system, periplasmatic | ATP [cytoplasm] + Glycyl-L-asparagine [periplasm] + Water [cytoplasm] → ADP [cytoplasm] + Glycyl-L-asparagine [cytoplasm] + proton [cytoplasm] + hydrogenphosphate [cytoplasm] | several | - | - | -
Glycyl-L-aspartate diffusion extracellular to periplasm | Glycyl-L-aspartate [extracellular] ⇌ Glycyl-L-aspartate [periplasm] | several | - | - | -
Glycyl-L-aspartate transport via ABC system, periplasmatic | ATP [cytoplasm] + Glycyl-L-aspartate [periplasm] + Water [cytoplasm] → ADP [cytoplasm] + Glycyl-L-aspartate [cytoplasm] + proton [cytoplasm] + hydrogenphosphate [cytoplasm] | several | - | - | -
glycine betaine diffusion extracellular to periplasm | glycine betaine [extracellular] ⇌ glycine betaine [periplasm] | several | - | - | -
Glycine betaine transport via ABC system, periplasmatic | ATP [cytoplasm] + glycine betaine [periplasm] + Water [cytoplasm] → ADP [cytoplasm] + glycine betaine [cytoplasm] + proton [cytoplasm] + hydrogenphosphate [cytoplasm] | several | - | - | -
Glycerol 3-phosphate diffusion extracellular to periplasm | Glycerol 3-phosphate [extracellular] ⇌ Glycerol 3-phosphate [periplasm] | several | - | - | -
sn-Glycerol 3-phosphate transport via ABC system, periplasmatic | ATP [cytoplasm] + Glycerol 3-phosphate [periplasm] + Water [cytoplasm] → ADP [cytoplasm] + Glycerol 3-phosphate [cytoplasm] + proton [cytoplasm] + hydrogenphosphate [cytoplasm] | several | 3.6.3.20 | - | -
glycerol-3-phosphate transport in via proton symport, periplasmatic | Glycerol 3-phosphate [periplasm] + proton [periplasm] ⇌ Glycerol 3-phosphate [cytoplasm] + proton [cytoplasm] | several | - | - | -
Gly-Cys diffusion extracellular to periplasm | Gly-Cys [extracellular] ⇌ Gly-Cys [periplasm] | several | - | - | -
Gly-Cys ABC transporter, periplasmatic | ATP [cytoplasm] + Gly-Cys [periplasm] + Water [cytoplasm] → ADP [cytoplasm] + Gly-Cys [cytoplasm] + proton [cytoplasm] + hydrogenphosphate [cytoplasm] | several | - | - | -
Glycerol diffusion extracellular to periplasm | Glycerol [extracellular] ⇌ Glycerol [periplasm] | several | - | - | -
Glycerol Transport via Channel, periplasmatic | Glycerol [cytoplasm] ⇌ Glycerol [periplasm] | several | - | - | -
Glycyl-L-glutamine diffusion extracellular to periplasm | Glycyl-L-glutamine [extracellular] ⇌ Glycyl-L-glutamine [periplasm] | several | - | - | -
Glycyl-L-glutamine transport via ABC system, periplasmatic | ATP [cytoplasm] + Glycyl-L-glutamine [periplasm] + Water [cytoplasm] → ADP [cytoplasm] + Glycyl-L-glutamine [cytoplasm] + proton [cytoplasm] + hydrogenphosphate [cytoplasm] | several | - | - | -

Subsystem: Transport, periplasmatic